A KEGG organism pathway
Organism: Spermophilus citellus (European ground squirrel)
Genes are placed on KEGG's reference pathway by orthology. The organism may not use every step.
Only part of this genome's gene assignments is listed here.

[Reaction sequence 1 (genes listed for only part of it)]
1) L-Tyrosine <=> 3-(4-Hydroxyphenyl)pyruvate. L-Tyrosine + 2-Oxoglutarate <=> 3-(4-Hydroxyphenyl)pyruvate + L-Glutamate (R00734, EC 2.6.1.1, 2.6.1.5). Catalysed by tyrosine aminotransferase: TAT (308637413); aspartate aminotransferase, mitochondrial: GOT2 (308637758), LOC308648768 (308648768).
2) 3-(4-Hydroxyphenyl)pyruvate => Homogentisate. Reaction R02521.
3) Homogentisate => 4-Maleylacetoacetate. Reaction R02519.
4) 4-Maleylacetoacetate <=> 4-Fumarylacetoacetate (R03181, EC 5.2.1.2). Catalysed by maleylacetoacetate isomerase: GSTZ1 (308646981).
5) 4-Fumarylacetoacetate => Acetoacetate + Fumarate. Acetoacetate + Fumarate <=> 4-Fumarylacetoacetate + H2O (R01364, EC 3.7.1.2). Catalysed by fumarylacetoacetase: FAH (308647886).

[Further reactions]
  L-Noradrenaline => L-Adrenaline. S-Adenosyl-L-methionine + L-Noradrenaline <=> S-Adenosyl-L-homocysteine + L-Adrenaline (R02533, EC 2.1.1.28). Catalysed by phenylethanolamine N-methyltransferase: PNMT (308636141).
  3,4-Dihydroxyphenylacetate => Homovanillate. S-Adenosyl-L-methionine + 3,4-Dihydroxyphenylacetate <=> S-Adenosyl-L-homocysteine + Homovanillate (R03304, EC 2.1.1.6). Catalysed by catechol O-methyltransferase: TOMT (308642849), COMT (308644647).
  L-Dopachrome <=> 5,6-Dihydroxyindole-2-carboxylate (R03673, EC 5.3.3.12). Catalysed by dopachrome tautomerase: DCT (308654075).
  5,6-Dihydroxyindole-2-carboxylate => 5,6-Indolequinone-2-carboxylic acid. 2 5,6-Dihydroxyindole-2-carboxylate + Oxygen <=> 2 5,6-Indolequinone-2-carboxylic acid + 2 H2O (R08965, EC 1.14.18.-). Catalysed by tyrosinase-related protein 1: TYRP1 (308642384).
  Tyramine => 4-Hydroxyphenylacetaldehyde. Tyramine + H2O + Oxygen <=> 4-Hydroxyphenylacetaldehyde + Ammonia + Hydrogen peroxide (R02382, EC 1.4.3.21). Catalysed by primary-amine oxidase: AOC3 (308635859), AOC2 (308635860).
  3-Fumarylpyruvate => Pyruvate + Fumarate. 3-Fumarylpyruvate + H2O <=> Fumarate + Pyruvate (R01085, EC 3.7.1.5). Catalysed by acylpyruvate hydrolase: FAHD1 (308652364).
  Gentisate aldehyde => 2,5-Dihydroxybenzoate. 2,5-Dihydroxybenzoate + Hydrogen peroxide <=> Gentisate aldehyde + Oxygen + H2O (R02657, EC 1.2.3.1). Catalysed by aldehyde oxidase: AOX1 (308630784), LOC308630785 (308630785), LOC308630786 (308630786).
  3-(4-Hydroxyphenyl)pyruvate <=> 2-Hydroxy-3-(4-hydroxyphenyl)propenoate (R03342, EC 5.3.2.1). Catalysed by phenylpyruvate tautomerase: MIF (308644959).
  Dopamine => 3,4-Dihydroxyphenylacetaldehyde. Dopamine + H2O + Oxygen <=> 3,4-Dihydroxyphenylacetaldehyde + Ammonia + Hydrogen peroxide (R04300, EC 1.4.3.21). Catalysed by primary-amine oxidase: AOC3, AOC2.
  Dopamine => 3-Methoxytyramine. S-Adenosyl-L-methionine + Dopamine <=> S-Adenosyl-L-homocysteine + 3-Methoxytyramine (R04301, EC 2.1.1.6). Catalysed by catechol O-methyltransferase: TOMT, COMT.
  3,4-Dihydroxymandelate <=> 3-Methoxy-4-hydroxymandelate. S-Adenosyl-L-methionine + 3,4-Dihydroxymandelate <=> S-Adenosyl-L-homocysteine + 3-Methoxy-4-hydroxymandelate (R04887, EC 2.1.1.6). Catalysed by catechol O-methyltransferase: TOMT, COMT.
  L-Noradrenaline => L-Normetanephrine. S-Adenosyl-L-methionine + L-Noradrenaline <=> S-Adenosyl-L-homocysteine + L-Normetanephrine (R02534, EC 2.1.1.6). Catalysed by catechol O-methyltransferase: TOMT, COMT.
  L-Adrenaline => L-Metanephrine. S-Adenosyl-L-methionine + L-Adrenaline <=> S-Adenosyl-L-homocysteine + L-Metanephrine (R02920, EC 2.1.1.6). Catalysed by catechol O-methyltransferase: TOMT, COMT.
  3,4-Dihydroxyphenylethyleneglycol <=> 3,4-Dihydroxymandelaldehyde. 3,4-Dihydroxyphenylethyleneglycol + NAD+ <=> 3,4-Dihydroxymandelaldehyde + NADH + H+ (R04880, EC 1.1.1.1). Catalysed by alcohol dehydrogenase 4: LOC308654854 (308654854).
  3,4-Dihydroxyphenylethyleneglycol => 3-Methoxy-4-hydroxyphenylethyleneglycol. S-Adenosyl-L-methionine + 3,4-Dihydroxyphenylethyleneglycol <=> S-Adenosyl-L-homocysteine + 3-Methoxy-4-hydroxyphenylethyleneglycol (R04881, EC 2.1.1.6). Catalysed by catechol O-methyltransferase: TOMT, COMT.

This pathway is Tyrosine metabolism - Spermophilus citellus (European ground squirrel).
KEGG pathway scil00350
Class: Metabolism > Amino acid metabolism

[Modules complete in this genome]
  Catecholamine biosynthesis, tyrosine => dopamine => noradrenaline => adrenaline (M00042)
